UDP-alpha-D-glucuronate biosynthesis in Mycobacterium syngnathidarum

Class: Nucleotide-sugar biosynthesis. Proteins placed by automatic annotation (unreviewed entries).

Sub-pathway: UDP-alpha-D-glucuronate from UDP-alpha-D-glucose
Step 1 of 1: UDP-glucose 6-dehydrogenase (EC 1.1.1.22). Genes: BKG61_22545 (A0A1Q9WFE9)
  UDP-alpha-D-glucose + 2 NAD(+) + H2O = UDP-alpha-D-glucuronate + 2 NADH + 3 H(+) [RHEA:23596]
